DNA damage response > DNA repair mechanisms > base excision repair (BER) > apurinic/apyrimidinic (AP) endonuclease activities > ARP AP-endonuclease
Ostreococcus lucimarinus, MapMan bin assignment (Mercator4 X4, Ensembl Plants 39)

Identifier: 14.5.2.10.3
Parent bin: DNA damage response > DNA repair mechanisms > base excision repair (BER) > apurinic/apyrimidinic (AP) endonuclease activities

Genes assigned to this bin (2):
- OSTLU_5808 (predicted protein)
- OSTLU_5639 (predicted protein)
